Organism: Sphingopyxis indica. Proteins placed by automatic annotation (unreviewed entries).

Sub-pathway: glycolate from 2-phosphoglycolate
Step 1 of 1: phosphoglycolate phosphatase (EC 3.1.3.18). Genes: SAMN06295955_101644 (A0A239E9R4)
  2-phosphoglycolate + H2O = glycolate + phosphate [RHEA:14369]

Pathway: glycolate biosynthesis (organic acid metabolism) in Sphingopyxis indica.
